EMBL GEMs Pseudooceanicola flagellatus CGMCC 1 12644: Purine and Pyrimidine Biosynthesis
Organism: Pseudooceanicola flagellatus CGMCC 1 12644
20 reactions and 21 genes.
The model file names no subsystems; reactions are grouped by the subsystem or pathway that their identifiers have in BiGG, VMH, KEGG or MetaCyc, so a group may be only a fragment of its pathway.

1. Adenylosuccinate synthase (ADSS), EC 6.3.4.4
   L-Aspartate + GTP + IMP => N6-(1,2-Dicarboxyethyl)-AMP + GDP + 2 H+ + Phosphate  (cytosol)
   Genes: WP_084353816.1

2. Adenylsuccinate lyase (ADSL1r), EC 4.3.2.2
   N6-(1,2-Dicarboxyethyl)-AMP <=> AMP + Fumarate  (cytosol)
   Genes: WP_084349894.1

3. Adenylosuccinate lyase (ADSL2r), EC 4.3.2.2
   (S)-2-[5-Amino-1-(5-phospho-D-ribosyl)imidazole-4-carboxamido]succinate <=> 5-Amino-1-(5-Phospho-D-ribosyl)imidazole-4-carboxamide + Fumarate  (cytosol)
   Genes: WP_084349894.1

4. Phosphoribosylaminoimidazolecarboxamide formyltransferase (AICART), EC 2.1.2.3
   10-Formyltetrahydrofolate + 5-Amino-1-(5-Phospho-D-ribosyl)imidazole-4-carboxamide <=> 5-Formamido-1-(5-phospho-D-ribosyl)imidazole-4-carboxamide + 5,6,7,8-Tetrahydrofolate  (cytosol)
   Genes: WP_084351566.1

5. IMP cyclohydrolase (IMPC), EC 3.5.4.10
   H2O + IMP <=> 5-Formamido-1-(5-phospho-D-ribosyl)imidazole-4-carboxamide  (cytosol)
   Genes: WP_084351566.1

6. Phosphoribosylglycinamide formyltransferase (GARFT), EC 2.1.2.2
   10-Formyltetrahydrofolate + N1-(5-Phospho-D-ribosyl)glycinamide <=> N2-Formyl-N1-(5-phospho-D-ribosyl)glycinamide + H+ + 5,6,7,8-Tetrahydrofolate  (cytosol)
   Genes: WP_084350214.1

7. Phosphoribosylformylglycinamidine synthase (PRFGS), EC 6.3.5.3
   ATP + N2-Formyl-N1-(5-phospho-D-ribosyl)glycinamide + L-Glutamine + H2O => ADP + 2-(Formamido)-N1-(5-phospho-D-ribosyl)acetamidine + L-Glutamate + H+ + Phosphate  (cytosol)
   Genes: WP_084350117.1

8. Phosphoribosylaminoimidazole synthase (PRAIS), EC 6.3.3.1
   ATP + 2-(Formamido)-N1-(5-phospho-D-ribosyl)acetamidine => ADP + 5-amino-1-(5-phospho-D-ribosyl)imidazole + 2 H+ + Phosphate  (cytosol)
   Genes: WP_084350215.1

9. Aspartate carbamoyltransferase (ASPCT), EC 2.1.3.2
   L-Aspartate + Carbamoyl phosphate => N-Carbamoyl-L-aspartate + H+ + Phosphate  (cytosol)
   Genes: WP_084351858.1

10. Dihydroorotase (DHORTS), EC 3.5.2.3
   (S)-Dihydroorotate + H2O <=> N-Carbamoyl-L-aspartate + H+  (cytosol)
   Genes: WP_084351854.1 or WP_084353787.1

11. CTP synthase (glutamine) (CTPS2), EC 6.3.4.2
   ATP + L-Glutamine + H2O + UTP => ADP + CTP + L-Glutamate + 2 H+ + Phosphate  (cytosol)
   Genes: WP_084353818.1

12. Dihydoorotic acid dehydrogenase (quinone8) (DHORD2)
   (S)-Dihydroorotate + Ubiquinone-8 => Orotate + Ubiquinol-8  (cytosol)

13. Orotate phosphoribosyltransferase (ORPT), EC 2.4.2.10
   Orotidine 5'-phosphate + Diphosphate <=> Orotate + 5-Phospho-alpha-D-ribose 1-diphosphate  (cytosol)
   Genes: WP_084353788.1

14. Glutamine phosphoribosyldiphosphate amidotransferase (GLUPRT), EC 2.4.2.14
   L-Glutamine + H2O + 5-Phospho-alpha-D-ribose 1-diphosphate => L-Glutamate + Diphosphate + 5-Phospho-beta-D-ribosylamine  (cytosol)
   Genes: WP_084352715.1 or WP_084354876.1

15. Phosphoribosylglycinamide synthase (PRAGSr), EC 6.3.4.13
   ATP + Glycine + 5-Phospho-beta-D-ribosylamine <=> ADP + N1-(5-Phospho-D-ribosyl)glycinamide + H+ + Phosphate  (cytosol)
   Genes: WP_084350215.1 or WP_084354883.1

16. IMP dehydrogenase (IMPD), EC 1.1.1.205
   H2O + IMP + Nicotinamide adenine dinucleotide => H+ + Nicotinamide adenine dinucleotide - reduced + Xanthosine 5'-phosphate  (cytosol)
   Genes: WP_084349860.1 or WP_084353182.1

17. GMP synthase (GMPS), EC 6.3.5.2
   ATP + Ammonium + Xanthosine 5'-phosphate => AMP + GMP + 2 H+ + Diphosphate  (cytosol)
   Genes: WP_084354137.1 or WP_084354793.1

18. GMP synthase (GMPS2), EC 6.3.5.2
   ATP + L-Glutamine + H2O + Xanthosine 5'-phosphate => AMP + L-Glutamate + GMP + 2 H+ + Diphosphate  (cytosol)
   Genes: WP_084352680.1 or WP_084354137.1 or WP_084354793.1

19. Orotidine-5'-phosphate decarboxylase (OMPDC), EC 4.1.1.23
   H+ + Orotidine 5'-phosphate => CO2 + UMP  (cytosol)
   Genes: WP_084352897.1

20. Phosphoribosylaminoimidazolesuccinocarboxamide synthase (PRASCSi), EC 6.3.2.6
   5-amino-1-(5-phospho-D-ribosyl)imidazole-4-carboxylate + L-Aspartate + ATP => (S)-2-[5-Amino-1-(5-phospho-D-ribosyl)imidazole-4-carboxamido]succinate + ADP + H+ + Phosphate  (cytosol)
   Genes: WP_084350207.1